Cysteine and methionine metabolism - Lodderomyces beijingensis
KEGG pathway lbg00270
Organism: Lodderomyces beijingensis (Eukaryotes > Fungi > Ascomycetes > Pichiomycetes)
Genes are placed on KEGG's reference pathway by orthology. The organism may not use every step.
Class: Metabolism > Amino acid metabolism

[Methionine biosynthesis, aspartate => homoserine => methionine (module M00017, complete in this genome)]
1) L-Aspartate => 4-Phospho-L-aspartate. ATP + L-Aspartate <=> ADP + 4-Phospho-L-aspartate (R00480, EC 2.7.2.4). Catalysed by aspartate kinase: HOM3 (92209205).
2) 4-Phospho-L-aspartate => L-Aspartate 4-semialdehyde. L-Aspartate 4-semialdehyde + Orthophosphate + NADP+ <=> 4-Phospho-L-aspartate + NADPH + H+ (R02291, EC 1.2.1.11). Catalysed by aspartate-semialdehyde dehydrogenase: HOM2 (92205561).
3) L-Aspartate 4-semialdehyde <=> L-Homoserine. L-Homoserine + NAD+ <=> L-Aspartate 4-semialdehyde + NADH + H+ (R01773, EC 1.1.1.3). Catalysed by homoserine dehydrogenase: HOM6 (92208013). Alternatively: L-Homoserine + NADP+ <=> L-Aspartate 4-semialdehyde + NADPH + H+ (R01775, EC 1.1.1.3). Catalysed by homoserine dehydrogenase: HOM6.
4) L-Homoserine <=> O-Succinyl-L-homoserine. Succinyl-CoA + L-Homoserine <=> CoA + O-Succinyl-L-homoserine (R01777, EC 2.3.1.46). Catalysed by homoserine O-acetyltransferase/O-succinyltransferase: MET2 (92206206).
5) O-Succinyl-L-homoserine => L-Cystathionine. O-Succinyl-L-homoserine + L-Cysteine <=> L-Cystathionine + Succinate (R03260, EC 2.5.1.48). Catalysed by cystathionine gamma-synthase: STR2 (92208256).
6) From the product of step 3: L-Homoserine => O-Phospho-L-homoserine. ATP + L-Homoserine <=> ADP + O-Phospho-L-homoserine (R01771, EC 2.7.1.39). Catalysed by homoserine kinase: LODBEIA_P00610 (92205257), LODBEIA_P11070 (92206303), LODBEIA_P12280 (92206424), LODBEIA_P20590 (92207255), LODBEIA_P31380 (92208334), LODBEIA_P38670 (92209063), LODBEIA_P46770 (92209873), LODBEIA_P47980 (92209994), LODBEIA_P57010 (92210897).
7) O-Phospho-L-homoserine => L-Cystathionine. Reaction R13363. No gene is listed for this step.
8) L-Cystathionine => L-Homocysteine. L-Cystathionine + H2O <=> L-Homocysteine + Ammonia + Pyruvate (R01286, EC 4.4.1.13). Catalysed by cysteine-S-conjugate beta-lyase: LODBEIA_P45270 (92209723).
9) L-Homocysteine => L-Methionine. 5-Methyltetrahydropteroyltri-L-glutamate + L-Homocysteine <=> Tetrahydropteroyltri-L-glutamate + L-Methionine (R04405, EC 2.1.1.14). Catalysed by 5-methyltetrahydropteroyltriglutamate--homocysteine methyltransferase: MET6 (92206084).

[Methionine salvage pathway (module M00034, complete in this genome)]
1) L-Methionine => S-Adenosyl-L-methionine. Orthophosphate + Diphosphate + S-Adenosyl-L-methionine <=> ATP + L-Methionine + H2O (R00177, EC 2.5.1.6). Catalysed by S-adenosylmethionine synthetase: SAM2 (92205416).
2) S-Adenosyl-L-methionine => S-Adenosylmethioninamine. S-Adenosyl-L-methionine + H+ <=> S-Adenosylmethioninamine + CO2 (R00178, EC 4.1.1.50). Catalysed by S-adenosylmethionine decarboxylase: LODBEIA_P00480 (92205244), LODBEIA_P11200 (92206316), LODBEIA_P12150 (92206411), LODBEIA_P20720 (92207268), LODBEIA_P31250 (92208321), LODBEIA_P38800 (92209076), LODBEIA_P46900 (92209886), LODBEIA_P47850 (92209981), LODBEIA_P57140 (92210910).
3) S-Adenosylmethioninamine => 5'-Methylthioadenosine. S-Adenosylmethioninamine + Putrescine <=> 5'-Methylthioadenosine + Spermidine (R01920, EC 2.5.1.16). Catalysed by spermidine synthase: SPE3 (92208858).
4) 5'-Methylthioadenosine => 5-Methylthio-D-ribose. Reaction R01401. No gene is listed for this step.
5) 5-Methylthio-D-ribose => S-Methyl-5-thio-D-ribose 1-phosphate. Reaction R04143. No gene is listed for this step.
Alternative to steps 4-5: 5'-Methylthioadenosine => S-Methyl-5-thio-D-ribose 1-phosphate. 5'-Methylthioadenosine + Orthophosphate <=> Adenine + S-Methyl-5-thio-D-ribose 1-phosphate (R01402, EC 2.4.2.28). Catalysed by 5'-methylthioadenosine phosphorylase: MEU1 (92207383).
6) S-Methyl-5-thio-D-ribose 1-phosphate <=> S-Methyl-5-thio-D-ribulose 1-phosphate (R04420, EC 5.3.1.23). Catalysed by methylthioribose-1-phosphate isomerase: LODBEIA_P44860 (92209682).
7) S-Methyl-5-thio-D-ribulose 1-phosphate => 2,3-Diketo-5-methylthiopentyl-1-phosphate. S-Methyl-5-thio-D-ribulose 1-phosphate <=> 2,3-Diketo-5-methylthiopentyl-1-phosphate + H2O (R07392, EC 4.2.1.109). Catalysed by methylthioribulose-1-phosphate dehydratase: LODBEIA_P53440 (92210540).
8) 2,3-Diketo-5-methylthiopentyl-1-phosphate => 2-Hydroxy-3-keto-5-methylthiopentenyl-1-phosphate. Reaction R07393. No gene is listed for this step.
9) 2-Hydroxy-3-keto-5-methylthiopentenyl-1-phosphate => 1,2-Dihydroxy-5-(methylthio)pent-1-en-3-one. Reaction R07394. No gene is listed for this step.
Alternative to steps 8-9: 2,3-Diketo-5-methylthiopentyl-1-phosphate => 1,2-Dihydroxy-5-(methylthio)pent-1-en-3-one. 2,3-Diketo-5-methylthiopentyl-1-phosphate + H2O <=> 1,2-Dihydroxy-5-(methylthio)pent-1-en-3-one + Orthophosphate (R07395, EC 3.1.3.77). Catalysed by enolase-phosphatase E1: LODBEIA_P01760 (92205372).
10) 1,2-Dihydroxy-5-(methylthio)pent-1-en-3-one => 4-Methylthio-2-oxobutanoic acid. 1,2-Dihydroxy-5-(methylthio)pent-1-en-3-one + Oxygen <=> 4-Methylthio-2-oxobutanoic acid + Formate (R07364, EC 1.13.11.54). Catalysed by 1,2-dihydroxy-3-keto-5-methylthiopentene dioxygenase: LODBEIA_P03340 (92205530).
11) 4-Methylthio-2-oxobutanoic acid => L-Methionine. Reaction R07396 or R12507. No gene is listed for this step.

[Cysteine biosynthesis, homocysteine + serine => cysteine (module M00338, complete in this genome)]
1) L-Serine + L-Homocysteine => L-Cystathionine. L-Serine + L-Homocysteine <=> L-Cystathionine + H2O (R01290, EC 4.2.1.22). Catalysed by cystathionine beta-synthase: CYS4 (92208020).
2) L-Cystathionine <=> L-Cysteine. L-Cystathionine + H2O <=> L-Cysteine + Ammonia + 2-Oxobutanoate (R01001, EC 4.4.1.1). Catalysed by cystathionine gamma-lyase: CYS3 (92207040).

[Further reactions]
S-Adenosyl-L-homocysteine => L-Homocysteine. S-Adenosyl-L-homocysteine + H2O <=> Adenosine + L-Homocysteine (R00192, EC 3.13.2.1). Catalysed by adenosylhomocysteinase: SAH1 (92210620).
O-Acetyl-L-serine + Hydrogen sulfide => L-Cysteine. O-Acetyl-L-serine + Hydrogen sulfide <=> L-Cysteine + Acetate (R00897, EC 2.5.1.47). Catalysed by cysteine synthase: LODBEIA_P42600 (92209456), LODBEIA_P58400 (92211036); O-acetylhomoserine/O-acetylserine sulfhydrylase: MET15 (92210157).
S-Adenosylmethioninamine => 5'-Methylthioadenosine. S-Adenosylmethioninamine + Spermidine <=> 5'-Methylthioadenosine + Spermine (R02869, EC 2.5.1.22). Catalysed by spermine synthase: LODBEIA_P15180 (92206714).
1,2-Dihydroxy-5-(methylthio)pent-1-en-3-one => 3-(Methylthio)propanoate. 1,2-Dihydroxy-5-(methylthio)pent-1-en-3-one + Oxygen <=> 3-(Methylthio)propanoate + Formate + CO (R07363, EC 1.13.11.53). Catalysed by 1,2-dihydroxy-3-keto-5-methylthiopentene dioxygenase: LODBEIA_P03340.
L-Homocysteine => L-Methionine. S-Methyl-L-methionine + L-Homocysteine <=> 2 L-Methionine (R11063, EC 2.1.1.10). Catalysed by homocysteine S-methyltransferase: SAM4 (92205653).
L-Homoserine => O-Acetyl-L-homoserine. Acetyl-CoA + L-Homoserine <=> CoA + O-Acetyl-L-homoserine (R01776, EC 2.3.1.31). Catalysed by homoserine O-acetyltransferase/O-succinyltransferase: MET2.
O-Acetyl-L-homoserine => L-Homocysteine. O-Acetyl-L-homoserine + Thiosulfate + Thioredoxin + H+ <=> L-Homocysteine + Sulfite + Thioredoxin disulfide + Acetate (R02026). Catalysed by cystathionine gamma-synthase: STR2.
O-Acetyl-L-homoserine => L-Cystathionine. O-Acetyl-L-homoserine + L-Cysteine <=> L-Cystathionine + Acetate (R03217, EC 2.5.1.48). Catalysed by cystathionine gamma-synthase: STR2.
O-Succinyl-L-homoserine => 2-Oxobutanoate. O-Succinyl-L-homoserine + H2O <=> 2-Oxobutanoate + Succinate + Ammonia (R00999, EC 2.5.1.48). Catalysed by cystathionine gamma-synthase: STR2.
2-Oxobutanoate <=> (S)-2-Aminobutanoate. (S)-2-Aminobutanoate + 2-Oxoglutarate <=> 2-Oxobutanoate + L-Glutamate (R10991, EC 2.6.1.42). Catalysed by branched-chain amino acid aminotransferase: BAT22 (92207376), BAT21 (92209555).
(S)-2-Aminobutanoate => gamma-L-Glutamyl-L-2-aminobutyrate. ATP + L-Glutamate + (S)-2-Aminobutanoate <=> ADP + Orthophosphate + gamma-L-Glutamyl-L-2-aminobutyrate (R10993, EC 6.3.2.2). Catalysed by glutamate---cysteine ligase catalytic subunit: GCS1 (92205454).
gamma-L-Glutamyl-L-2-aminobutyrate => Ophthalmate. ATP + gamma-L-Glutamyl-L-2-aminobutyrate + Glycine <=> ADP + Orthophosphate + Ophthalmate (R10994, EC 6.3.2.3). Catalysed by glutathione synthase: GSH2 (92207043).
O-Succinyl-L-homoserine => L-Homocysteine. O-Succinyl-L-homoserine + Hydrogen sulfide <=> L-Homocysteine + Succinate (R01288, EC 2.5.1.48). Catalysed by cystathionine gamma-synthase: STR2.
L-Cysteine <=> Pyruvate. L-Cysteine + H2O <=> Hydrogen sulfide + Pyruvate + Ammonia (R00782, EC 4.4.1.1, 4.4.1.13). Catalysed by cystathionine gamma-lyase: CYS3; cysteine-S-conjugate beta-lyase: LODBEIA_P45270.
L-Cysteine => 3-Sulfino-L-alanine. L-Cysteine + Oxygen <=> 3-Sulfino-L-alanine (R00893, EC 1.13.11.20). Catalysed by cysteine dioxygenase: CDG1 (92207108).
3-Sulfino-L-alanine => 3-Sulfinylpyruvate. 3-Sulfino-L-alanine + 2-Oxoglutarate <=> 3-Sulfinylpyruvate + L-Glutamate (R02619, EC 2.6.1.1). Catalysed by aspartate aminotransferase, cytoplasmic: AAT21 (92207031); aspartate aminotransferase, mitochondrial: AAT1 (92205674).
Mercaptopyruvate => Pyruvate. Mercaptopyruvate + Thioredoxin <=> Hydrogen sulfide + Pyruvate + Thioredoxin disulfide (R03105, EC 2.8.1.2). Catalysed by thiosulfate/3-mercaptopyruvate sulfurtransferase: LODBEIA_P34200 (92208616).
L-Cysteine <=> Mercaptopyruvate. L-Cysteine + 2-Oxoglutarate <=> Mercaptopyruvate + Glutamate (R00896, EC 2.6.1.1). Catalysed by aspartate aminotransferase, cytoplasmic: AAT21; aspartate aminotransferase, mitochondrial: AAT1.
L-Cysteate <=> 3-Sulfopyruvate. L-Cysteate + 2-Oxoglutarate <=> 3-Sulfopyruvate + L-Glutamate (R02433, EC 2.6.1.1). Catalysed by aspartate aminotransferase, cytoplasmic: AAT21; aspartate aminotransferase, mitochondrial: AAT1.
L-Cystine => Thiocysteine. L-Cystine + H2O <=> Pyruvate + Ammonia + Thiocysteine (R02408, EC 4.4.1.1, 4.4.1.13). Catalysed by cystathionine gamma-lyase: CYS3; cysteine-S-conjugate beta-lyase: LODBEIA_P45270.
L-Serine => Dehydroalanine. L-Serine <=> Dehydroalanine + H2O (R00590, EC 4.3.1.17). Catalysed by L-serine/L-threonine ammonia-lyase: LODBEIA_P34820 (92208678), CHA1 (92209672).
O-Phospho-L-serine <=> 3-Phosphonooxypyruvate. O-Phospho-L-serine + 2-Oxoglutarate <=> 3-Phosphonooxypyruvate + L-Glutamate (R04173, EC 2.6.1.52). Catalysed by phosphoserine aminotransferase: SER1 (92207741).
3-Phosphonooxypyruvate <=> 3-Phospho-D-glycerate. 3-Phospho-D-glycerate + NAD+ <=> 3-Phosphonooxypyruvate + NADH + H+ (R01513, EC 1.1.1.95). Catalysed by D-3-phosphoglycerate dehydrogenase / 2-oxoglutarate reductase: SER33 (92205845).
O-Phospho-L-serine => L-Cysteine. O-Phospho-L-serine + Hydrogen sulfide <=> L-Cysteine + Orthophosphate (R07274, EC 2.5.1.47). Catalysed by cysteine synthase: LODBEIA_P42600, LODBEIA_P58400.
L-Methionine S-oxide => L-Methionine. L-Methionine + Thioredoxin disulfide + H2O <=> L-Methionine S-oxide + Thioredoxin (R02025, EC 1.8.4.14). Catalysed by L-methionine (R)-S-oxide reductase: LODBEIA_P41900 (92209386).
(2R)-3-Sulfolactate <=> 3-Sulfopyruvate. (2R)-3-Sulfolactate + NAD+ <=> 3-Sulfopyruvate + NADH + H+ (R07136, EC 1.1.1.37). Catalysed by malate dehydrogenase: MDH1 (92205821), MDH1-3 (92208705), MDH1-1 (92210049).

[Other genes on the map]
ARO8 (92209718): (RefSeq) uncharacterized protein [K00838; EC 2.6.1.57, 2.6.1.39, 2.6.1.27, 2.6.1.5]

[Modules complete in this genome]
Methionine salvage pathway (M00034)
Cysteine biosynthesis, homocysteine + serine => cysteine (M00338)
Methionine biosynthesis, aspartate => homoserine => methionine (M00017)
